One subsystem of phaeogem Chrysoparadoxa australica, a genome-scale metabolic model of Chrysoparadoxa australica: 4 reactions and 4 genes.

1. 1,3,4,6-Tetrachloro-1,4-cyclohexadiene chlorohydrolase
   (3R,6R)-1,3,4,6-tetrachlorocyclohexa-1,4-diene + H2O => (1S,4R)-2,4,5-trichloro-2,5-cyclohexadiene-1-diol + chloride + H+  (cytosol)
   Genes: (C_australica_Contig_20125_1_1) or (C_australica_Contig_6044_2_1) or (C_australica_Contig_17473_1_1)

2. rxn03671
   (1S,4R)-2,4,5-trichloro-2,5-cyclohexadiene-1-diol + H2O => (1S,4S)-2,5-dichloro-2,5-cyclohexadiene-1,4-diol + chloride + H+  (cytosol)
   Genes: (C_australica_Contig_20125_1_1) or (C_australica_Contig_6044_2_1) or (C_australica_Contig_17473_1_1)

3. rxn03780
   (1S,4R)-2,4,5-trichloro-2,5-cyclohexadiene-1-diol => 2 H+ + 2,5-dichlorophenol + chloride  (cytosol)

4. 3-oxoadipate:NAD+ oxidoreductase
   2-maleylacetate + NAD(P)H + H+ => 3-oxoadipate + NAD(P)+  (cytosol)
   Genes: C_australica_Contig_2737_2_1

Subsystem: gamma-hexachlorocyclohexane degradation